Protein biosynthesis > organelle machinery > mitochondrial ribosome > large ribosomal subunit proteome > component mtRPL29
Anthoceros agrestis, MapMan bin assignment (PLAZA 5.0)

Identifier: 17.7.1.1.26
Parent bin: Protein biosynthesis > organelle machinery > mitochondrial ribosome > large ribosomal subunit proteome

Genes assigned to this bin (1):
- AagrBONN_evm.TU.Sc2ySwM_368.3252
